germacrene biosynthesis

Organism: Citrus sinensis
Source: SweetorangeCyc enzyme list, placed on PMN pathways by enzyme name (computationally predicted pathway/genome database)

Identifier: PWY-5733
Synonyms: germacrene pathway
Pathway class: Sesquiterpenoid Biosynthesis
Linked pathways: germacrene A -> costunolide biosynthesis I; (2E,6E)-farnesyl diphosphate -> trans, trans-farnesyl diphosphate biosynthesis
Expected taxonomic range: Magnoliopsida
Expected taxonomic range: Magnoliopsida
References: PMID 14756770, 16839518, 9701594, 12127586, 9482865, 12031443

Summary (from the reference record of this pathway):
Germacrenes are the bitter sesquiterpene olefins produced by a number of plants as compounds that possess antifeedant, antimicrobial and insecticidal properties and they are also insect pheromones. There are 4 known types of germacrenes, germacrene A, (E,E)-germacrene B, germacrene C, (-)-germacrene D, which are unstable due to their susceptibility to proton-induced cyclization towards α-selinen and β-selinene [PMID 9701594]. Most of these compounds can exist as enantiomers. germacrene A is postulated to be an intermediate bound to sesquiterpene cyclase in biosynthesis of patchoulol, aristolochene, capsidiol and vetispiradiene. (-)-germacrene D role in insect response studies shows that, the insect neurons targetting this compound, is highly selective for it amongst a host of similar compounds and conveys the significance of compounds as biological signals to the insects. Germacrene synthases, the specific sesquiterpene synthase that cyclizes (2E,6E)-farnesyl diphosphate into germacrenes have been isolated from a number of plants including, Solidago canadensis [PMID 12127586], Solanum lycopersicum [PMID 9482865], Lactuca sativa [PMID 12031443] and others. The enantiomeric-specific synthases produce different enantiomeric products [PMID 16839518]. The biosynthesis of these compounds involves stereoselective oxidizing enzymes that might be useful as catalysts in organic syntheses [PMID 9701594]. Active site modification and mutagenesis studies show that subtle changes in the active site residues are necessary for carrying out the synthesis of enantiomeric germacrenes [PMID 12127586].

Steps:
1. (2E,6E)-farnesyl diphosphate => (E,E)-germacrene B + diphosphate (EC 4.2.3.71; RXN-8553)
   no enzyme is linked to this step in the database
2. (2E,6E)-farnesyl diphosphate => germacrene C + diphosphate (EC 4.2.3.60; RXN-8561)
   no enzyme is linked to this step in the database
3. (2E,6E)-farnesyl diphosphate => (-)-germacrene D + diphosphate (EC 4.2.3.75; RXN-8562)
   enzyme: germacrene D synthase, encoded by ORANGE1.1G043754M.G, ORANGE1.1G045169M.G
4. (2E,6E)-farnesyl diphosphate => (+)-germacrene D + diphosphate (EC 4.2.3.77; RXN-8939)
   enzyme: germacrene D synthase, encoded by ORANGE1.1G043754M.G, ORANGE1.1G045169M.G
5. (2E,6E)-farnesyl diphosphate => (+)-(R)-germacrene-A + diphosphate (EC 4.2.3.23; RXN-11527)
   no enzyme is linked to this step in the database

Genes (2): ORANGE1.1G043754M.G, ORANGE1.1G045169M.G
